Acetoin degradation in Nocardioides terrae

Class: Ketone degradation. Proteins placed by automatic annotation (unreviewed entries).

Other members. Genes: SAMN04487968_104254 (A0A1I1HBH1)
